Hexose metabolism in Ureibacillus massiliensis 4400831 = CIP 108448 = CCUG 49529

Class: Carbohydrate metabolism. Proteins placed by automatic annotation (unreviewed entries).

Member: aldose 1-epimerase (EC 5.1.3.3). Genes: CD30_17035 (A0A0A3JQX2)
  alpha-D-glucose = beta-D-glucose [RHEA:10264]
